Redox homeostasis > ascorbate-based redox regulation > ascorbate metabolism > L-galactose biosynthesis pathway > phosphomannose isomerase (PMI)
Allium sativum, MapMan bin assignment (PLAZA 5.0)

Identifier: 10.5.6.1.1
Parent bin: Redox homeostasis > ascorbate-based redox regulation > ascorbate metabolism > L-galactose biosynthesis pathway

Genes assigned to this bin (14):
- Asa0G00938
- Asa0G03320
- Asa2G00307
- Asa3G03342
- Asa4G05997
- Asa4G06116
- Asa5G00334
- Asa5G00847
- Asa5G03352
- Asa6G04478
- Asa6G05952
- Asa7G05116
- Asa7G07551
- Asa8G00103
